Serotonin biosynthesis in Pedionomus torquatus

Class: Aromatic compound metabolism. Proteins placed by automatic annotation (unreviewed entries).

Sub-pathway: serotonin from L-tryptophan
Step 1 of 2: tryptophan 5-monooxygenase (EC 1.14.16.4). Genes: Tph2 (PEDTOR_R04496, A0A7K6NLU0), Tph1 (PEDTOR_R12687, A0A7K6NY70)
  (6R)-L-erythro-5,6,7,8-tetrahydrobiopterin + L-tryptophan + O2 = 5-hydroxy-L-tryptophan + (4aS,6R)-4a-hydroxy-L-erythro-5,6,7,8-tetrahydrobiopterin [RHEA:16709]
